Reactions with no subsystem in Saccharomyces eubayanus (part 4 of 19)
Subsystem of ecModel_batch_curated (Yeast-Species-GEMs, ec_Saccharomyces_eubayanus_GEM), a genome-scale metabolic model of Saccharomyces eubayanus. It holds 3516 reactions and 650 genes.

reaction | equation | compartment | EC | gene rule | PMID
Glutathione S-transferase 1 (EC 2.5.1.18) (GST-I) (No4) | 3.6075e-05 prot_A0A0L8RDR3 + pmet_r_4200 -> HX + R-S-glutathione | cytoplasm | - | A0A0L8RDR3_SACEU | -
Glutathione S-transferase 1 (EC 2.5.1.18) (GST-I) (No5) | pmet_r_4200 + 3.6075e-05 prot_A0A0L8RG04 -> HX + R-S-glutathione | cytoplasm | - | A0A0L8RG04_SACEU | -
GTP/GDP translocase | GDP [mitochondrion] + GTP [cytoplasm] + H+ [cytoplasm] -> GDP [cytoplasm] + GTP [mitochondrion] + H+ [mitochondrion] | several | - | A0A0L8RLI4_SACEU | -
inositol transport | H+ [extracellular] + myo-inositol [extracellular] -> H+ [cytoplasm] + myo-inositol [cytoplasm] | several | - | A0A0L8RPD8_SACEU or A0A0L8RPD8_SACEU | -
myo-inositol transport, cytoplasm-ER membrane | myo-inositol [cytoplasm] -> myo-inositol [endoplasmic reticulum membrane] | several | - | - | -
myo-inositol transport, cytoplasm-ER membrane (reversible) | myo-inositol [endoplasmic reticulum membrane] -> myo-inositol [cytoplasm] | several | - | - | -
3-O-alpha-D-Galactosyl-1D-myo-inositol galactohydrolase;1-alpha-D-Galactosyl-myo-inositol galactohydrolase (reversible) (No1) | D-galactose + myo-inositol + 9.7125e-07 prot_I2G7P0 -> H2O + alpha-D-galactosyl-(1->3)-1D-myo-inositol | cytoplasm | - | I2G7P0_SACEU | -
3-O-alpha-D-Galactosyl-1D-myo-inositol galactohydrolase;1-alpha-D-Galactosyl-myo-inositol galactohydrolase (No1) | H2O + alpha-D-galactosyl-(1->3)-1D-myo-inositol + 9.7125e-07 prot_I2G7P0 -> D-galactose + myo-inositol | cytoplasm | - | I2G7P0_SACEU | -
Probable metabolite transport protein YBR241C | D-galactose [cytoplasm] -> D-galactose [vacuole] | several | - | A0A0L8RN13_SACEU or A0A0L8RJR4_SACEU | -
Probable metabolite transport protein YBR241C (reversible) | D-galactose [vacuole] -> D-galactose [cytoplasm] | several | - | A0A0L8RN13_SACEU or A0A0L8RJR4_SACEU | -
iron (II) transport | iron(2+) [extracellular] -> iron(2+) [cytoplasm] | several | - | A0A0L8RKW2_SACEU or A0A0L8RDZ7_SACEU or A0A0L8RD65_SACEU | -
L-cystine transport | H+ [vacuole] + L-cystine [vacuole] -> H+ [cytoplasm] + L-cystine [cytoplasm] | several | - | Saccharomyces_eubayanus@Seq_4955 | -
L-lactate transport | (S)-lactate [extracellular] + H+ [extracellular] -> (S)-lactate [cytoplasm] + H+ [cytoplasm] | several | - | A0A0L8RFB6_SACEU | -
N,N'-diformyldityrosine transport | N,N'-diformyldityrosine [cytoplasm] -> N,N'-diformyldityrosine [extracellular] | several | - | A0A0L8RM02_SACEU | -
NAD transport | NAD [cytoplasm] -> NAD [mitochondrion] | several | - | A0A0L8RKG2_SACEU or A0A0L8RHQ3_SACEU | -
NAD transport | dAMP [mitochondrion] + NAD [cytoplasm] -> dAMP [cytoplasm] + NAD [mitochondrion] | several | - | A0A0L8RKG2_SACEU or A0A0L8RHQ3_SACEU | -
NAD transport | AMP [mitochondrion] + NAD [cytoplasm] -> AMP [cytoplasm] + NAD [mitochondrion] | several | - | A0A0L8RKG2_SACEU or A0A0L8RHQ3_SACEU | -
NAD transport | dGMP [mitochondrion] + NAD [cytoplasm] -> dGMP [cytoplasm] + NAD [mitochondrion] | several | - | A0A0L8RKG2_SACEU or A0A0L8RHQ3_SACEU | -
ornithine transport | H+ [cytoplasm] + ornithine [mitochondrion] -> H+ [mitochondrion] + ornithine [cytoplasm] | several | - | A0A0L8RB37_SACEU | -
orntithine transport (reversible) | H+ [cytoplasm] + ornithine [cytoplasm] -> H+ [extracellular] + ornithine [extracellular] | several | - | A0A0L8RK29_SACEU or A0A0L8RN80_SACEU or A0A0L8RC03_SACEU or A0A0L8RI56_SACEU or A0A0L8RFY0_SACEU or A0A0L8RMB0_SACEU or A0A0L8RL44_SACEU or A0A0L8RE62_SACEU or A0A0L8RPE7_SACEU or A0A0L8RL49_SACEU or A0A0L8RBU2_SACEU or A0A0L8RE62_SACEU or A0A0L8RMK4_SACEU | -
orntithine transport | H+ [extracellular] + ornithine [extracellular] -> H+ [cytoplasm] + ornithine [cytoplasm] | several | - | A0A0L8RK29_SACEU or A0A0L8RN80_SACEU or A0A0L8RC03_SACEU or A0A0L8RI56_SACEU or A0A0L8RFY0_SACEU or A0A0L8RMB0_SACEU or A0A0L8RL44_SACEU or A0A0L8RE62_SACEU or A0A0L8RPE7_SACEU or A0A0L8RL49_SACEU or A0A0L8RBU2_SACEU or A0A0L8RE62_SACEU or A0A0L8RMK4_SACEU | -
phosphate transport | H+ [extracellular] + phosphate [extracellular] -> H+ [cytoplasm] + phosphate [cytoplasm] | several | - | Saccharomyces_eubayanus@Seq_3685 or A0A0L8RDA1_SACEU or A0A0L8RCZ5_SACEU or A0A0L8RM56_SACEU or A0A0L8RG43_SACEU | -
phosphate transport | H+ [cytoplasm] + phosphate [cytoplasm] -> H+ [mitochondrion] + phosphate [mitochondrion] | several | - | A0A0L8RKX4_SACEU or A0A0L8RGW8_SACEU | -
S-adenosyl-L-methionine transport | H+ [extracellular] + S-adenosyl-L-methionine [extracellular] -> H+ [cytoplasm] + S-adenosyl-L-methionine [cytoplasm] | several | - | A0A0L8RK29_SACEU or A0A0L8RN80_SACEU or A0A0L8RI56_SACEU or A0A0L8RFY0_SACEU or A0A0L8RMB0_SACEU or A0A0L8RL44_SACEU or A0A0L8RE62_SACEU or A0A0L8RPE7_SACEU or A0A0L8RE62_SACEU or A0A0L8RMK4_SACEU | -
S-methylmethionine permease | H+ [extracellular] + S-methyl-L-methionine [extracellular] -> H+ [cytoplasm] + S-methyl-L-methionine [cytoplasm] | several | - | A0A0L8RK29_SACEU or A0A0L8RN80_SACEU or A0A0L8RI56_SACEU or A0A0L8RFY0_SACEU or A0A0L8RMB0_SACEU or A0A0L8RL44_SACEU or A0A0L8RE62_SACEU or A0A0L8RPE7_SACEU or A0A0L8RE62_SACEU or A0A0L8RMK4_SACEU | -
sodium proton antiporter | H+ [extracellular] + sodium [cytoplasm] -> H+ [cytoplasm] + sodium [extracellular] | several | - | A0A0L8RPN7_SACEU or A0A0L8REI2_SACEU | -
sulfate uniport | sulphate [extracellular] -> sulphate [cytoplasm] | several | - | A0A0L8REJ6_SACEU or A0A0L8RMS3_SACEU | -
thiamine transport | H+ [extracellular] + thiamine [extracellular] -> H+ [cytoplasm] + thiamine [cytoplasm] | several | - | A0A0L8RF22_SACEU or A0A0L8RF16_SACEU or A0A0L8RF16_SACEU | -
UDPgalactose transport | UDP-D-galactose [cytoplasm] -> UDP-D-galactose [Golgi] | several | - | A0A0L8R9F3_SACEU | -
uracil transport | H+ [extracellular] + uracil [extracellular] -> H+ [cytoplasm] + uracil [cytoplasm] | several | - | A0A0L8RHK0_SACEU or A0A0L8RN41_SACEU or A0A0L8RMX8_SACEU | -
yUMP synthetase | ribose-5-phosphate + uracil -> H2O + pseudouridine 5'-phosphate | cytoplasm | 5.4.99.-, 5.4.99.25, 5.4.99.44, 5.4.99.45 | A0A0L8RKG6_SACEU or A0A0L8RCF5_SACEU or A0A0L8R9M2_SACEU | -
yUMP synthetase (reversible) | H2O + pseudouridine 5'-phosphate -> ribose-5-phosphate + uracil | cytoplasm | 5.4.99.-, 5.4.99.25, 5.4.99.44, 5.4.99.45 | A0A0L8RKG6_SACEU or A0A0L8RCF5_SACEU or A0A0L8R9M2_SACEU | -
uridine transport | H+ [extracellular] + uridine [extracellular] -> H+ [cytoplasm] + uridine [cytoplasm] | several | - | A0A0L8RHK0_SACEU or A0A0L8RN41_SACEU or A0A0L8RMX8_SACEU | -
UTP transport | FMN [mitochondrion] + H+ [cytoplasm] + UMP [mitochondrion] + UTP [cytoplasm] -> FMN [cytoplasm] + H+ [mitochondrion] + UMP [cytoplasm] + UTP [mitochondrion] | several | - | A0A0L8RM25_SACEU | -
UTP/UMP antiport | 2 H+ [cytoplasm] + UMP [mitochondrion] + UTP [cytoplasm] -> 2 H+ [mitochondrion] + UMP [cytoplasm] + UTP [mitochondrion] | several | - | A0A0L8RM25_SACEU | -
water diffusion | H2O [extracellular] -> H2O [cytoplasm] | several | - | A0A0L8RE80_SACEU or A0A0L8RE80_SACEU | -
4-amino-5-hydroxymethyl-2-methylpyrimidine synthetase | 5'-phosphoribosyl-5-aminoimidazole + 2 H+ -> 4-amino-5-hydroxymethyl-2-methylpyrimidine + glycolaldehyde + phosphate | cytoplasm | - | A0A0L8R9A5_SACEU | -
acetylcarnitine transport | O-acetylcarnitine [peroxisome] -> O-acetylcarnitine [cytoplasm] | several | - | - | -
carnithine-acetylcarnithine carrier | (R)-carnitine [mitochondrion] + O-acetylcarnitine [cytoplasm] -> (R)-carnitine [cytoplasm] + O-acetylcarnitine [mitochondrion] | several | - | A0A0L8RAX5_SACEU | -
carnitine transport | (R)-carnitine [cytoplasm] -> (R)-carnitine [peroxisome] | several | - | - | -
carnitine-acetylcarnitine carrier | (R)-carnitine [cytoplasm] + O-acetylcarnitine [peroxisome] -> (R)-carnitine [peroxisome] + O-acetylcarnitine [cytoplasm] | several | - | - | -
O-acetylcarnintine transport into mitochondria | O-acetylcarnitine [cytoplasm] -> O-acetylcarnitine [mitochondrion] | several | - | A0A0L8RAX5_SACEU | -
L-carnitine transport (reversible) | (R)-carnitine [cytoplasm] -> (R)-carnitine [extracellular] | several | - | A0A0L8RMR4_SACEU | -
L-carnitine transport | (R)-carnitine [extracellular] -> (R)-carnitine [cytoplasm] | several | - | A0A0L8RMR4_SACEU | -
ADP transport | ADP [cytoplasm] -> ADP [nucleus] | several | - | - | -
ADP transport | ADP [cytoplasm] -> ADP [endoplasmic reticulum] | several | - | - | -
AMP transport | AMP [nucleus] -> AMP [cytoplasm] | several | - | - | -
ATP diffusion | ATP [cytoplasm] -> ATP [nucleus] | several | - | - | -
ATP transport | ATP [cytoplasm] -> ATP [endoplasmic reticulum] | several | - | - | -
bicarbonate formation | CO2 + H2O -> bicarbonate + H+ | mitochondrion | - | - | -
bicarbonate formation (reversible) | bicarbonate + H+ -> CO2 + H2O | mitochondrion | - | - | -
bicarbonate formation | CO2 + H2O -> bicarbonate + H+ | nucleus | - | - | -
bicarbonate formation (reversible) | bicarbonate + H+ -> CO2 + H2O | nucleus | - | - | -
bicarbonate transport (reversible) | bicarbonate [nucleus] -> bicarbonate [cytoplasm] | several | - | - | -
bicarbonate transport | bicarbonate [cytoplasm] -> bicarbonate [nucleus] | several | - | - | -
ATP:L-threonyl,bicarbonate adenylyltransferase (No1) | ATP + bicarbonate + L-threonine + 1.3617e-06 prot_A0A0L8RJ42 -> diphosphate + H2O + L-Threonylcarbamoyladenylate | cytoplasm | - | A0A0L8RJ42_SACEU | -
bicarbonate formation (reversible) (No1) | bicarbonate + H+ + 1.382e-10 prot_A0A0L8RCE9 -> CO2 + H2O | cytoplasm | - | A0A0L8RCE9_SACEU | -
bicarbonate formation | CO2 + H2O -> bicarbonate + H+ | extracellular | - | - | -
bicarbonate formation (reversible) | bicarbonate + H+ -> CO2 + H2O | extracellular | - | - | -
chorismate pyruvate lyase | chorismate -> 4-hydroxybenzoate + pyruvate | cytoplasm | - | - | -
CMP nucleosidase | CMP + H2O -> cytosine + ribose-5-phosphate | cytoplasm | - | - | -
CO2 transport | CO2 [cytoplasm] -> CO2 [endoplasmic reticulum] | several | - | - | -
CO2 transport | CO2 [nucleus] -> CO2 [cytoplasm] | several | - | - | -
CO2 transport | CO2 [cytoplasm] -> CO2 [peroxisome] | several | - | - | -
CO2 transport | CO2 [cytoplasm] -> CO2 [mitochondrion] | several | - | - | -
CO2 transport | CO2 [cytoplasm] -> CO2 [extracellular] | several | - | - | -
coenzyme A transport | CoA [cytoplasm] -> CoA [endoplasmic reticulum] | several | - | - | -
coenzyme A transport | CoA [cytoplasm] -> CoA [nucleus] | several | - | - | -
coenzyme A transport | CoA [peroxisome] -> CoA [cytoplasm] | several | - | - | -
cytidylate kinase (CMP) | ATP + CMP -> ADP + CDP | cytoplasm | - | - | -
CDP transport | CDP [cytoplasm] -> CDP [nucleus] | several | - | - | -
CDP transport (reversible) | CDP [nucleus] -> CDP [cytoplasm] | several | - | - | -
CDP transport, cytoplasm-ER membrane | CDP [cytoplasm] -> CDP [endoplasmic reticulum membrane] | several | - | - | -
CDP transport, cytoplasm-ER membrane (reversible) | CDP [endoplasmic reticulum membrane] -> CDP [cytoplasm] | several | - | - | -
ATP deamination | ATP + H+ + H2O -> ammonium + ITP | cytoplasm | - | - | -
ADP deamination | ADP + H+ + H2O -> ammonium + IDP | cytoplasm | - | - | -
deoxyadenosine transport | 2'-deoxyadenosine [extracellular] -> 2'-deoxyadenosine [cytoplasm] | several | - | - | -
deoxycytidine transport | deoxycytidine [extracellular] -> deoxycytidine [cytoplasm] | several | - | - | -
deoxyguanosine transport | 2'-deoxyguanosine [extracellular] -> 2'-deoxyguanosine [cytoplasm] | several | - | - | -
deoxyinosine transport | 2'-deoxyinosine [extracellular] -> 2'-deoxyinosine [cytoplasm] | several | - | - | -
deoxyuridine transport | 2'-deoxyuridine [extracellular] -> 2'-deoxyuridine [cytoplasm] | several | - | A0A0L8RHK0_SACEU or A0A0L8RN41_SACEU or A0A0L8RMX8_SACEU | -
deoxyuridine kinase (ATP:deoxyuridine) | 2'-deoxyuridine + ATP -> ADP + dUMP + H+ | cytoplasm | - | - | -
dUMP transport | dUMP [cytoplasm] -> dUMP [nucleus] | several | - | - | -
dUMP transport (reversible) | dUMP [nucleus] -> dUMP [cytoplasm] | several | - | - | -
dephospho-CoA kinase | 3'-dephospho-CoA + ATP -> ADP + CoA + H+ | cytoplasm | - | - | -
dihydroneopterin triphosphate pyrophosphatase | 7,8-dihydroneopterin 3'-triphosphate + H2O -> 7,8-dihydroneopterin 3'-phosphate + diphosphate + H+ | cytoplasm | - | - | -
dihydroneopterin monophosphate dephosphorylase (No1) | 7,8-dihydroneopterin 3'-phosphate + H2O + 7.2527e-08 prot_A0A0L8RL88 -> 7,8-dihydroneopterin + phosphate | cytoplasm | - | A0A0L8RL88_SACEU | -
dhnpt transport | 7,8-dihydroneopterin [cytoplasm] -> 7,8-dihydroneopterin [mitochondrion] | several | - | - | -
dhnpt transport (reversible) | 7,8-dihydroneopterin [mitochondrion] -> 7,8-dihydroneopterin [cytoplasm] | several | - | - | -
diphosphate transport | diphosphate [cytoplasm] -> diphosphate [peroxisome] | several | - | - | -
FMN adenylyltransferase | ATP + FMN + H+ -> diphosphate + FAD | mitochondrion | - | A0A0L8RME0_SACEU | -
formate transport | formate [mitochondrion] -> formate [cytoplasm] | several | - | - | -
fructose-1-phosphate kinase | ATP + D-fructose 1-phosphate -> ADP + D-fructose 1,6-bisphosphate + H+ | cytoplasm | - | - | -
GDP transport | GDP [Golgi] -> GDP [cytoplasm] | several | - | - | -
GDP transport | GDP [cytoplasm] -> GDP [nucleus] | several | - | - | -
guanosine transport | guanosine [extracellular] -> guanosine [cytoplasm] | several | - | - | -
H+ diffusion | H+ [extracellular] -> H+ [cytoplasm] | several | - | - | -
H+ diffusion | H+ [cytoplasm] -> H+ [endoplasmic reticulum] | several | - | - | -
H+ diffusion | H+ [cytoplasm] -> H+ [Golgi] | several | - | - | -
H+ diffusion | H+ [cytoplasm] -> H+ [lipid particle] | several | - | - | -
H+ diffusion | H+ [cytoplasm] -> H+ [nucleus] | several | - | - | -
H+ diffusion | H+ [cytoplasm] -> H+ [peroxisome] | several | - | - | -
H+ diffusion | H+ [cytoplasm] -> H+ [vacuole] | several | - | - | -
hydrogen peroxide transport | hydrogen peroxide [cytoplasm] -> hydrogen peroxide [nucleus] | several | - | - | -
inosine transport | inosine [extracellular] -> inosine [cytoplasm] | several | - | - | -
insosine kinase | ATP + inosine -> ADP + H+ + IMP | cytoplasm | - | - | -
L-1-pyrroline-3-hydroxy-5-carboxylate spontaneous conversion to L-4-hydroxyglutamate semialdehyde | 1-pyrroline-3-hydroxy-5-carboxylic acid + H+ + H2O -> L-4-hydroxyglutamic semialdehyde | mitochondrion | - | - | -
L-2-amino-3-oxobutanoate decarboxylation (spontaneous) | H+ + L-2-amino-3-oxobutanoate -> aminoacetone + CO2 | cytoplasm | - | - | -
L-carnitine transport | (R)-carnitine [mitochondrion] -> (R)-carnitine [cytoplasm] | several | - | A0A0L8RAX5_SACEU | -
L-isoleucine transport | L-isoleucine [mitochondrion] -> L-isoleucine [cytoplasm] | several | - | - | -
L-isoleucine transport | H+ [vacuole] + L-isoleucine [cytoplasm] -> H+ [cytoplasm] + L-isoleucine [vacuole] | several | - | A0A0L8RGM6_SACEU | -
L-isoleucine transport (reversible) | H+ [cytoplasm] + L-isoleucine [cytoplasm] -> H+ [extracellular] + L-isoleucine [extracellular] | several | - | A0A0L8RK29_SACEU or A0A0L8RN80_SACEU or A0A0L8RI56_SACEU or A0A0L8RFY0_SACEU or A0A0L8RMB0_SACEU or A0A0L8RL44_SACEU or A0A0L8RE62_SACEU or A0A0L8RPE7_SACEU or A0A0L8RE62_SACEU or A0A0L8RMK4_SACEU | -
L-isoleucine transport | H+ [extracellular] + L-isoleucine [extracellular] -> H+ [cytoplasm] + L-isoleucine [cytoplasm] | several | - | A0A0L8RK29_SACEU or A0A0L8RN80_SACEU or A0A0L8RI56_SACEU or A0A0L8RFY0_SACEU or A0A0L8RMB0_SACEU or A0A0L8RL44_SACEU or A0A0L8RE62_SACEU or A0A0L8RPE7_SACEU or A0A0L8RE62_SACEU or A0A0L8RMK4_SACEU | -
NADPH transport | NADPH [cytoplasm] -> NADPH [endoplasmic reticulum] | several | - | - | -
NH3 transport | ammonium [cytoplasm] -> ammonium [mitochondrion] | several | - | - | -
NMN transport | NMN [extracellular] -> NMN [cytoplasm] | several | - | - | -
NMN transport | NMN [cytoplasm] -> NMN [nucleus] | several | - | - | -
NMN transport (reversible) | NMN [nucleus] -> NMN [cytoplasm] | several | - | - | -
NMN transport | NMN [cytoplasm] -> NMN [peroxisome] | several | - | - | -
NMN transport (reversible) | NMN [peroxisome] -> NMN [cytoplasm] | several | - | - | -
O2 transport | oxygen [cytoplasm] -> oxygen [endoplasmic reticulum] | several | - | - | -
O2 transport | oxygen [cytoplasm] -> oxygen [mitochondrion] | several | - | - | -
O2 transport | oxygen [extracellular] -> oxygen [cytoplasm] | several | - | - | -
O2 transport | oxygen [cytoplasm] -> oxygen [peroxisome] | several | - | - | -
oxidized glutathione uniport | glutathione disulfide [extracellular] -> glutathione disulfide [cytoplasm] | several | - | A0A0L8RG39_SACEU | -
phosphate transport | phosphate [cytoplasm] -> phosphate [vacuole] | several | - | Saccharomyces_eubayanus@Seq_3685 or A0A0L8RDA1_SACEU or A0A0L8RG43_SACEU | -
pyrophosphate transport | diphosphate [cytoplasm] -> diphosphate [mitochondrion] | several | - | - | -
riboflavin transport | riboflavin [extracellular] -> riboflavin [cytoplasm] | several | - | A0A0L8RC69_SACEU or A0A0L8RHI0_SACEU | -
ribose transporter | D-ribose [extracellular] -> D-ribose [cytoplasm] | several | - | Saccharomyces_eubayanus@Seq_1250 or A0A0L8REI9_SACEU or Saccharomyces_eubayanus@Seq_1544 or A0A0L8RKY6_SACEU or A0A0L8RJZ8_SACEU or A0A0L8RJZ8_SACEU or Saccharomyces_eubayanus@Seq_2475 or A0A0L8RIK4_SACEU or A0A0L8RPF3_SACEU or A0A0L8RDZ5_SACEU or A0A0L8RPF3_SACEU or A0A0L8RIA4_SACEU or Saccharomyces_eubayanus@Seq_3765 or Saccharomyces_eubayanus@Seq_4101 | -
thiamin phosphatase | H2O + TMP -> phosphate + thiamine | cytoplasm | - | Saccharomyces_eubayanus@Seq_1556 or A0A0L8RLW3_SACEU or A0A0L8RB88_SACEU or A0A0L8RB88_SACEU | -
thiamine-phosphate kinase | ATP + TMP -> ADP + TDP | cytoplasm | - | - | -
thiamine diphosphate transport | TDP [cytoplasm] -> TDP [mitochondrion] | several | - | A0A0L8RJA4_SACEU | -
water diffusion | H2O [cytoplasm] -> H2O [endoplasmic reticulum] | several | - | A0A0L8RE80_SACEU or A0A0L8RE80_SACEU | -
water diffusion | H2O [cytoplasm] -> H2O [Golgi] | several | - | - | -
water diffusion | H2O [cytoplasm] -> H2O [mitochondrion] | several | - | - | -
water diffusion | H2O [cytoplasm] -> H2O [nucleus] | several | - | - | -
water diffusion | H2O [cytoplasm] -> H2O [peroxisome] | several | - | - | -
water diffusion | H2O [cytoplasm] -> H2O [vacuole] | several | - | - | -
xanthosine transport | xanthosine [extracellular] -> xanthosine [cytoplasm] | several | - | - | -
coenzyme A: cytoplasm to LP | CoA [cytoplasm] -> CoA [lipid particle] | several | - | - | -
proton leak | H+ [cytoplasm] -> H+ [mitochondrion] | several | - | - | -
H+ transport, cytoplasm-ER membrane | H+ [cytoplasm] -> H+ [endoplasmic reticulum membrane] | several | - | - | -
H2O transport, cytoplasm-ER membrane | H2O [cytoplasm] -> H2O [endoplasmic reticulum membrane] | several | - | A0A0L8RE80_SACEU or A0A0L8RE80_SACEU | -
CO2 transport, cytoplasm-ER membrane | CO2 [cytoplasm] -> CO2 [endoplasmic reticulum membrane] | several | - | - | -
coenzyme A transport, cytoplasm-ER membrane | CoA [cytoplasm] -> CoA [endoplasmic reticulum membrane] | several | - | - | -
NADPH transport, cytoplasm-ER membrane | NADPH [cytoplasm] -> NADPH [endoplasmic reticulum membrane] | several | - | - | -
O2 transport, cytoplasm-ER membrane | oxygen [cytoplasm] -> oxygen [endoplasmic reticulum membrane] | several | - | - | -
NADH transport, cytoplasm-ER membrane | NADH [cytoplasm] -> NADH [endoplasmic reticulum membrane] | several | - | - | -
NAD transport, cytoplasm-ER membrane | NAD [cytoplasm] -> NAD [endoplasmic reticulum membrane] | several | - | - | -
diphosphate transport, cytoplasm-ER membrane | diphosphate [cytoplasm] -> diphosphate [endoplasmic reticulum membrane] | several | - | - | -
phosphate transport, cytoplasm-ER membrane | phosphate [cytoplasm] -> phosphate [endoplasmic reticulum membrane] | several | - | - | -
CMP transport, cytoplasm-ER membrane | CMP [cytoplasm] -> CMP [endoplasmic reticulum membrane] | several | - | - | -
ATP transport, cytoplasm-ER membrane | ATP [cytoplasm] -> ATP [endoplasmic reticulum membrane] | several | - | - | -
AMP transport, cytoplasm-ER membrane | AMP [cytoplasm] -> AMP [endoplasmic reticulum membrane] | several | - | - | -
NADPH transport, cytoplasm-lipid particle | NADPH [cytoplasm] -> NADPH [lipid particle] | several | - | - | -
ATP transport, cytoplasm-lipid particle | ATP [cytoplasm] -> ATP [lipid particle] | several | - | - | -
AMP transport, cytoplasm-lipid particle | AMP [cytoplasm] -> AMP [lipid particle] | several | - | - | -
diphosphate transport, cytoplasm-lipid particle | diphosphate [cytoplasm] -> diphosphate [lipid particle] | several | - | - | -
H2O transport, cytoplasm-lipid particle | H2O [cytoplasm] -> H2O [lipid particle] | several | - | - | -
ATP transport, cytoplasm-cell envelope | ATP [cytoplasm] -> ATP [cell envelope] | several | - | - | -
ADP transport, cytoplasm-cell envelope | ADP [cytoplasm] -> ADP [cell envelope] | several | - | - | -
H+ transport, cytoplasm-cell envelope | H+ [cytoplasm] -> H+ [cell envelope] | several | - | - | -
H2O transport, cytoplasm-cell envelope | H2O [cytoplasm] -> H2O [cell envelope] | several | - | A0A0L8RE80_SACEU or A0A0L8RE80_SACEU | -
phosphate transport, cytoplasm-cell envelope | phosphate [cytoplasm] -> phosphate [cell envelope] | several | - | Saccharomyces_eubayanus@Seq_3685 or A0A0L8RDA1_SACEU or A0A0L8RCZ5_SACEU or A0A0L8RG43_SACEU | -
H2O transport, cytoplasm-vacuolar membrane | H2O [cytoplasm] -> H2O [vacuolar membrane] | several | - | - | -
phosphate transport, cytoplasm-vacuolar membrane | phosphate [cytoplasm] -> phosphate [vacuolar membrane] | several | - | Saccharomyces_eubayanus@Seq_3685 or A0A0L8RDA1_SACEU or A0A0L8RG43_SACEU | -
H+ transport, cytoplasm-vacuolar membrane | H+ [cytoplasm] -> H+ [vacuolar membrane] | several | - | - | -
ATP transport, cytoplasm-vacuolar membrane | ATP [cytoplasm] -> ATP [vacuolar membrane] | several | - | - | -
ADP transport, cytoplasm-vacuolar membrane | ADP [cytoplasm] -> ADP [vacuolar membrane] | several | - | - | -
carbon dioxide transport, cytoplasm-vacuolar membrane | CO2 [cytoplasm] -> CO2 [vacuolar membrane] | several | - | - | -
H2O transport, cytoplasm-Golgi membrane | H2O [cytoplasm] -> H2O [Golgi membrane] | several | - | - | -
phosphate transport, cytoplasm-Golgi membrane | phosphate [cytoplasm] -> phosphate [Golgi membrane] | several | - | - | -
H+ transport, cytoplasm-Golgi membrane | H+ [cytoplasm] -> H+ [Golgi membrane] | several | - | - | -
carbon dioxide transport, cytoplasm-Golgi membrane | CO2 [cytoplasm] -> CO2 [Golgi membrane] | several | - | - | -
ATP transport, cytoplasm-Golgi membrane | ATP [cytoplasm] -> ATP [Golgi membrane] | several | - | - | -
ADP transport, cytoplasm-Golgi membrane | ADP [cytoplasm] -> ADP [Golgi membrane] | several | - | - | -
H2O transport, cytoplasm-mitochondrial membrane | H2O [cytoplasm] -> H2O [mitochondrial membrane] | several | - | - | -
carbon dioxide transport, cytoplasm-mitochondrial membrane | CO2 [cytoplasm] -> CO2 [mitochondrial membrane] | several | - | - | -
coenzyme A transport, mitochondrial membrane-cytoplasm | CoA [mitochondrial membrane] -> CoA [cytoplasm] | several | - | A0A0L8RAS5_SACEU | -
phosphate transport, ER-ER membrane | phosphate [endoplasmic reticulum] -> phosphate [endoplasmic reticulum membrane] | several | - | - | -
H+ transport, mitochondrion-mitochondrial membrane | H+ [mitochondrion] -> H+ [mitochondrial membrane] | several | - | - | -
CMP transport, mitochondrion-mitochondrial membrane | CMP [mitochondrion] -> CMP [mitochondrial membrane] | several | - | A0A0L8RM25_SACEU | -
phosphate transport, mitochondrion-mitochondrial membrane | phosphate [mitochondrion] -> phosphate [mitochondrial membrane] | several | - | A0A0L8RKX4_SACEU or A0A0L8RGW8_SACEU or A0A0L8RFM0_SACEU | -
diphosphate transport, mitochondrion-mitochondrial membrane | diphosphate [mitochondrion] -> diphosphate [mitochondrial membrane] | several | - | - | -
non-growth associated maintenance reaction | ATP + H2O -> ADP + H+ + phosphate | cytoplasm | - | - | -
phytosphingosine [endoplasmic reticulum] SLIME rxn | phytosphingosine [endoplasmic reticulum] -> 0.317513 long-chain base backbone [endoplasmic reticulum] + 0.284483 C18:0 chain [cytoplasm] | several | - | - | -
long-chain base transport | long-chain base backbone [endoplasmic reticulum] -> long-chain base backbone [cytoplasm] | several | - | - | -
lipid chain pseudoreaction | 0.00808584 C16:0 chain + 0.0237302 C16:1 chain + 0.00226632 C18:0 chain + 0.00870664 C18:1 chain -> lipid chain | cytoplasm | - | - | -
lipid pseudoreaction - merge | lipid backbone + lipid chain -> lipid | cytoplasm | - | - | -
phytosphingosine 1-phosphate [endoplasmic reticulum] SLIME rxn | phytosphingosine 1-phosphate [endoplasmic reticulum] -> 0.397493 long-chain base phosphate backbone [endoplasmic reticulum] + 0.284483 C18:0 chain [cytoplasm] | several | - | - | -
long-chain base phosphate transport | long-chain base phosphate backbone [endoplasmic reticulum] -> long-chain base phosphate backbone [cytoplasm] | several | - | - | -
sphinganine [endoplasmic reticulum] SLIME rxn | sphinganine [endoplasmic reticulum] -> 0.302521 long-chain base backbone [endoplasmic reticulum] + 0.284483 C18:0 chain [cytoplasm] | several | - | - | -
sphinganine 1-phosphate [endoplasmic reticulum] SLIME rxn | sphinganine 1-phosphate [endoplasmic reticulum] -> 0.380485 long-chain base phosphate backbone [endoplasmic reticulum] + 0.284483 C18:0 chain [cytoplasm] | several | - | - | -
sn-2-acyl-1-lysophosphatidylinositol (16:1) [endoplasmic reticulum membrane] SLIME rxn | sn-2-acyl-1-lysophosphatidylinositol (16:1) [endoplasmic reticulum membrane] -> 0.564567 sn-2-acyl-1-lysophosphatidylinositol backbone [endoplasmic reticulum membrane] + 0.254413 C16:1 chain [cytoplasm] | several | - | - | -
sn-2-acyl-1-lysophosphatidylinositol transport | sn-2-acyl-1-lysophosphatidylinositol backbone [endoplasmic reticulum membrane] -> sn-2-acyl-1-lysophosphatidylinositol backbone [cytoplasm] | several | - | - | -
sn-2-acyl-1-lysophosphatidylinositol (18:1) [endoplasmic reticulum membrane] SLIME rxn | sn-2-acyl-1-lysophosphatidylinositol (18:1) [endoplasmic reticulum membrane] -> 0.592621 sn-2-acyl-1-lysophosphatidylinositol backbone [endoplasmic reticulum membrane] + 0.282467 C18:1 chain [cytoplasm] | several | - | - | -
phosphatidylglycerol (1-16:0, 2-16:1) [mitochondrial membrane] SLIME rxn | phosphatidylglycerol (1-16:0, 2-16:1) [mitochondrial membrane] -> 0.720965 phosphatidylglycerol backbone [mitochondrial membrane] + 0.256429 C16:0 chain [cytoplasm] + 0.254413 C16:1 chain [cytoplasm] | several | - | - | -
phosphatidylglycerol transport | phosphatidylglycerol backbone [mitochondrial membrane] -> phosphatidylglycerol backbone [cytoplasm] | several | - | - | -
phosphatidylglycerol (1-16:1, 2-16:1) [mitochondrial membrane] SLIME rxn | phosphatidylglycerol (1-16:1, 2-16:1) [mitochondrial membrane] -> 0.71895 phosphatidylglycerol backbone [mitochondrial membrane] + 0.508826 C16:1 chain [cytoplasm] | several | - | - | -
phosphatidylglycerol (1-18:0, 2-16:1) [mitochondrial membrane] SLIME rxn | phosphatidylglycerol (1-18:0, 2-16:1) [mitochondrial membrane] -> 0.749019 phosphatidylglycerol backbone [mitochondrial membrane] + 0.254413 C16:1 chain [cytoplasm] + 0.284483 C18:0 chain [cytoplasm] | several | - | - | -
phosphatidylglycerol (1-18:1, 2-16:1) [mitochondrial membrane] SLIME rxn | phosphatidylglycerol (1-18:1, 2-16:1) [mitochondrial membrane] -> 0.747003 phosphatidylglycerol backbone [mitochondrial membrane] + 0.254413 C16:1 chain [cytoplasm] + 0.282467 C18:1 chain [cytoplasm] | several | - | - | -
phosphatidylglycerol (1-16:0, 2-18:1) [mitochondrial membrane] SLIME rxn | phosphatidylglycerol (1-16:0, 2-18:1) [mitochondrial membrane] -> 0.749019 phosphatidylglycerol backbone [mitochondrial membrane] + 0.256429 C16:0 chain [cytoplasm] + 0.282467 C18:1 chain [cytoplasm] | several | - | - | -
phosphatidylglycerol (1-16:1, 2-18:1) [mitochondrial membrane] SLIME rxn | phosphatidylglycerol (1-16:1, 2-18:1) [mitochondrial membrane] -> 0.747003 phosphatidylglycerol backbone [mitochondrial membrane] + 0.254413 C16:1 chain [cytoplasm] + 0.282467 C18:1 chain [cytoplasm] | several | - | - | -
cardiolipin (1-16:0, 2-16:1, 3-16:0, 4-16:1) [mitochondrial membrane] SLIME rxn | cardiolipin (1-16:0, 2-16:1, 3-16:0, 4-16:1) [mitochondrial membrane] -> 1.35185 cardiolipin backbone [mitochondrial membrane] + 0.512858 C16:0 chain [cytoplasm] + 0.508826 C16:1 chain [cytoplasm] | several | - | - | -
cardiolipin transport | cardiolipin backbone [mitochondrial membrane] -> cardiolipin backbone [cytoplasm] | several | - | - | -
cardiolipin (1-16:0, 2-16:1, 3-16:1, 4-16:1) [mitochondrial membrane] SLIME rxn | cardiolipin (1-16:0, 2-16:1, 3-16:1, 4-16:1) [mitochondrial membrane] -> 1.34782 cardiolipin backbone [mitochondrial membrane] + 0.256429 C16:0 chain [cytoplasm] + 0.763239 C16:1 chain [cytoplasm] | several | - | - | -
cardiolipin (1-16:0, 2-16:1, 3-18:0, 4-16:1) [mitochondrial membrane] SLIME rxn | cardiolipin (1-16:0, 2-16:1, 3-18:0, 4-16:1) [mitochondrial membrane] -> 1.37991 cardiolipin backbone [mitochondrial membrane] + 0.256429 C16:0 chain [cytoplasm] + 0.508826 C16:1 chain [cytoplasm] + 0.284483 C18:0 chain [cytoplasm] | several | - | - | -
cardiolipin (1-16:0, 2-16:1, 3-18:1, 4-16:1) [mitochondrial membrane] SLIME rxn | cardiolipin (1-16:0, 2-16:1, 3-18:1, 4-16:1) [mitochondrial membrane] -> 1.37587 cardiolipin backbone [mitochondrial membrane] + 0.256429 C16:0 chain [cytoplasm] + 0.508826 C16:1 chain [cytoplasm] + 0.282467 C18:1 chain [cytoplasm] | several | - | - | -
cardiolipin (1-16:0, 2-16:1, 3-16:0, 4-18:1) [mitochondrial membrane] SLIME rxn | cardiolipin (1-16:0, 2-16:1, 3-16:0, 4-18:1) [mitochondrial membrane] -> 1.37991 cardiolipin backbone [mitochondrial membrane] + 0.512858 C16:0 chain [cytoplasm] + 0.254413 C16:1 chain [cytoplasm] + 0.282467 C18:1 chain [cytoplasm] | several | - | - | -
cardiolipin (1-16:0, 2-16:1, 3-16:1, 4-18:1) [mitochondrial membrane] SLIME rxn | cardiolipin (1-16:0, 2-16:1, 3-16:1, 4-18:1) [mitochondrial membrane] -> 1.37587 cardiolipin backbone [mitochondrial membrane] + 0.256429 C16:0 chain [cytoplasm] + 0.508826 C16:1 chain [cytoplasm] + 0.282467 C18:1 chain [cytoplasm] | several | - | - | -
cardiolipin (1-16:1, 2-16:1, 3-16:0, 4-16:1) [mitochondrial membrane] SLIME rxn | cardiolipin (1-16:1, 2-16:1, 3-16:0, 4-16:1) [mitochondrial membrane] -> 1.34984 cardiolipin backbone [mitochondrial membrane] + 0.256429 C16:0 chain [cytoplasm] + 0.763239 C16:1 chain [cytoplasm] | several | - | - | -
cardiolipin (1-16:1, 2-16:1, 3-16:1, 4-16:1) [mitochondrial membrane] SLIME rxn | cardiolipin (1-16:1, 2-16:1, 3-16:1, 4-16:1) [mitochondrial membrane] -> 1.3458 cardiolipin backbone [mitochondrial membrane] + 1.01765 C16:1 chain [cytoplasm] | several | - | - | -
cardiolipin (1-16:1, 2-16:1, 3-18:0, 4-16:1) [mitochondrial membrane] SLIME rxn | cardiolipin (1-16:1, 2-16:1, 3-18:0, 4-16:1) [mitochondrial membrane] -> 1.37789 cardiolipin backbone [mitochondrial membrane] + 0.763239 C16:1 chain [cytoplasm] + 0.284483 C18:0 chain [cytoplasm] | several | - | - | -
cardiolipin (1-16:1, 2-16:1, 3-18:1, 4-16:1) [mitochondrial membrane] SLIME rxn | cardiolipin (1-16:1, 2-16:1, 3-18:1, 4-16:1) [mitochondrial membrane] -> 1.37386 cardiolipin backbone [mitochondrial membrane] + 0.763239 C16:1 chain [cytoplasm] + 0.282467 C18:1 chain [cytoplasm] | several | - | - | -
cardiolipin (1-16:1, 2-16:1, 3-16:0, 4-18:1) [mitochondrial membrane] SLIME rxn | cardiolipin (1-16:1, 2-16:1, 3-16:0, 4-18:1) [mitochondrial membrane] -> 1.37789 cardiolipin backbone [mitochondrial membrane] + 0.256429 C16:0 chain [cytoplasm] + 0.508826 C16:1 chain [cytoplasm] + 0.282467 C18:1 chain [cytoplasm] | several | - | - | -
cardiolipin (1-16:1, 2-16:1, 3-16:1, 4-18:1) [mitochondrial membrane] SLIME rxn | cardiolipin (1-16:1, 2-16:1, 3-16:1, 4-18:1) [mitochondrial membrane] -> 1.37386 cardiolipin backbone [mitochondrial membrane] + 0.763239 C16:1 chain [cytoplasm] + 0.282467 C18:1 chain [cytoplasm] | several | - | - | -
cardiolipin (1-18:0, 2-16:1, 3-16:0, 4-16:1) [mitochondrial membrane] SLIME rxn | cardiolipin (1-18:0, 2-16:1, 3-16:0, 4-16:1) [mitochondrial membrane] -> 1.37991 cardiolipin backbone [mitochondrial membrane] + 0.256429 C16:0 chain [cytoplasm] + 0.508826 C16:1 chain [cytoplasm] + 0.284483 C18:0 chain [cytoplasm] | several | - | - | -
cardiolipin (1-18:0, 2-16:1, 3-16:1, 4-16:1) [mitochondrial membrane] SLIME rxn | cardiolipin (1-18:0, 2-16:1, 3-16:1, 4-16:1) [mitochondrial membrane] -> 1.37587 cardiolipin backbone [mitochondrial membrane] + 0.763239 C16:1 chain [cytoplasm] + 0.284483 C18:0 chain [cytoplasm] | several | - | - | -
cardiolipin (1-18:0, 2-16:1, 3-18:0, 4-16:1) [mitochondrial membrane] SLIME rxn | cardiolipin (1-18:0, 2-16:1, 3-18:0, 4-16:1) [mitochondrial membrane] -> 1.40796 cardiolipin backbone [mitochondrial membrane] + 0.508826 C16:1 chain [cytoplasm] + 0.568965 C18:0 chain [cytoplasm] | several | - | - | -
cardiolipin (1-18:0, 2-16:1, 3-18:1, 4-16:1) [mitochondrial membrane] SLIME rxn | cardiolipin (1-18:0, 2-16:1, 3-18:1, 4-16:1) [mitochondrial membrane] -> 1.40393 cardiolipin backbone [mitochondrial membrane] + 0.508826 C16:1 chain [cytoplasm] + 0.284483 C18:0 chain [cytoplasm] + 0.282467 C18:1 chain [cytoplasm] | several | - | - | -
cardiolipin (1-18:0, 2-16:1, 3-16:0, 4-18:1) [mitochondrial membrane] SLIME rxn | cardiolipin (1-18:0, 2-16:1, 3-16:0, 4-18:1) [mitochondrial membrane] -> 1.40796 cardiolipin backbone [mitochondrial membrane] + 0.256429 C16:0 chain [cytoplasm] + 0.254413 C16:1 chain [cytoplasm] + 0.284483 C18:0 chain [cytoplasm] + 0.282467 C18:1 chain [cytoplasm] | several | - | - | -
cardiolipin (1-18:0, 2-16:1, 3-16:1, 4-18:1) [mitochondrial membrane] SLIME rxn | cardiolipin (1-18:0, 2-16:1, 3-16:1, 4-18:1) [mitochondrial membrane] -> 1.40393 cardiolipin backbone [mitochondrial membrane] + 0.508826 C16:1 chain [cytoplasm] + 0.284483 C18:0 chain [cytoplasm] + 0.282467 C18:1 chain [cytoplasm] | several | - | - | -
cardiolipin (1-18:1, 2-16:1, 3-16:0, 4-16:1) [mitochondrial membrane] SLIME rxn | cardiolipin (1-18:1, 2-16:1, 3-16:0, 4-16:1) [mitochondrial membrane] -> 1.37789 cardiolipin backbone [mitochondrial membrane] + 0.256429 C16:0 chain [cytoplasm] + 0.508826 C16:1 chain [cytoplasm] + 0.282467 C18:1 chain [cytoplasm] | several | - | - | -
cardiolipin (1-18:1, 2-16:1, 3-16:1, 4-16:1) [mitochondrial membrane] SLIME rxn | cardiolipin (1-18:1, 2-16:1, 3-16:1, 4-16:1) [mitochondrial membrane] -> 1.37386 cardiolipin backbone [mitochondrial membrane] + 0.763239 C16:1 chain [cytoplasm] + 0.282467 C18:1 chain [cytoplasm] | several | - | - | -
cardiolipin (1-18:1, 2-16:1, 3-18:0, 4-16:1) [mitochondrial membrane] SLIME rxn | cardiolipin (1-18:1, 2-16:1, 3-18:0, 4-16:1) [mitochondrial membrane] -> 1.40594 cardiolipin backbone [mitochondrial membrane] + 0.508826 C16:1 chain [cytoplasm] + 0.284483 C18:0 chain [cytoplasm] + 0.282467 C18:1 chain [cytoplasm] | several | - | - | -
cardiolipin (1-18:1, 2-16:1, 3-18:1, 4-16:1) [mitochondrial membrane] SLIME rxn | cardiolipin (1-18:1, 2-16:1, 3-18:1, 4-16:1) [mitochondrial membrane] -> 1.40191 cardiolipin backbone [mitochondrial membrane] + 0.508826 C16:1 chain [cytoplasm] + 0.564934 C18:1 chain [cytoplasm] | several | - | - | -
cardiolipin (1-18:1, 2-16:1, 3-16:0, 4-18:1) [mitochondrial membrane] SLIME rxn | cardiolipin (1-18:1, 2-16:1, 3-16:0, 4-18:1) [mitochondrial membrane] -> 1.40594 cardiolipin backbone [mitochondrial membrane] + 0.256429 C16:0 chain [cytoplasm] + 0.254413 C16:1 chain [cytoplasm] + 0.564934 C18:1 chain [cytoplasm] | several | - | - | -
cardiolipin (1-18:1, 2-16:1, 3-16:1, 4-18:1) [mitochondrial membrane] SLIME rxn | cardiolipin (1-18:1, 2-16:1, 3-16:1, 4-18:1) [mitochondrial membrane] -> 1.40191 cardiolipin backbone [mitochondrial membrane] + 0.508826 C16:1 chain [cytoplasm] + 0.564934 C18:1 chain [cytoplasm] | several | - | - | -
cardiolipin (1-16:0, 2-18:1, 3-16:0, 4-16:1) [mitochondrial membrane] SLIME rxn | cardiolipin (1-16:0, 2-18:1, 3-16:0, 4-16:1) [mitochondrial membrane] -> 1.37991 cardiolipin backbone [mitochondrial membrane] + 0.512858 C16:0 chain [cytoplasm] + 0.254413 C16:1 chain [cytoplasm] + 0.282467 C18:1 chain [cytoplasm] | several | - | - | -